Pathway: Pentose and glucuronate interconversions - Rossellomorea marisflavi
KEGG pathway rmf00040
Organism: Rossellomorea marisflavi (Prokaryotes > Bacteria > Bacilli > Rossellomorea)
Genes are placed on KEGG's reference pathway by orthology. The organism may not use every step.
Class: Metabolism > Carbohydrate metabolism

Reactions:
* D-Xylulose <=> D-Xylulose 5-phosphate. ATP + D-Xylulose <=> ADP + D-Xylulose 5-phosphate (R01639, EC 2.7.1.17). Catalysed by xylulokinase: xylB (D5E69_05545).
* D-Glucose 1-phosphate => UDP-glucose. UTP + D-Glucose 1-phosphate <=> Diphosphate + UDP-glucose (R00289, EC 2.7.7.9). Catalysed by UTP--glucose-1-phosphate uridylyltransferase: galU (D5E69_19630).
* D-Mannonate <=> 2-Dehydro-3-deoxy-D-gluconate. D-Mannonate <=> 2-Dehydro-3-deoxy-D-gluconate + H2O (R05606, EC 4.2.1.8). Catalysed by mannonate dehydratase: D5E69_20375.
* D-Tagaturonate => D-Altronate. D-Altronate + NAD+ <=> D-Tagaturonate + NADH + H+ (R02555, EC 1.1.1.58). Catalysed by tagaturonate reductase: D5E69_20900.
* D-Xylose <=> D-Xylulose (R01432, EC 5.3.1.5). Catalysed by xylose isomerase: xylA (D5E69_05540).
* Pectate => 4-(4-Deoxy-alpha-D-gluc-4-enuronosyl)-D-galacturonate. Pectate <=> 4-(4-Deoxy-alpha-D-gluc-4-enuronosyl)-D-galacturonate + Pectate (R02361, EC 4.2.2.9). Catalysed by pectate disaccharide-lyase: D5E69_01130.
* 5-Dehydro-4-deoxy-D-glucuronate <=> (4S)-4,6-Dihydroxy-2,5-dioxohexanoate (R04383, EC 5.3.1.17). Catalysed by 4-deoxy-L-threo-5-hexosulose-uronate ketol-isomerase: kduI (D5E69_01260).
* 2-Dehydro-3-deoxy-D-gluconate <=> (4S)-4,6-Dihydroxy-2,5-dioxohexanoate. 2-Dehydro-3-deoxy-D-gluconate + NAD+ <=> (4S)-4,6-Dihydroxy-2,5-dioxohexanoate + NADH + H+ (R01542, EC 1.1.1.127). Catalysed by 2-dehydro-3-deoxy-D-gluconate 5-dehydrogenase: kduD (D5E69_01270).
* D-Ribulose 5-phosphate <=> D-Xylulose 5-phosphate (R01529, EC 5.1.3.1). Catalysed by ribulose-phosphate 3-epimerase: rpe (D5E69_05950), D5E69_09915.
